Photosynthesis > photophosphorylation > cytochrome b6/f complex > apocytochrome b component PetB
Chondrus crispus, MapMan bin assignment (Mercator4 X4, Ensembl Plants 39)

Identifier: 1.1.2.2
Parent bin: Photosynthesis > photophosphorylation > cytochrome b6/f complex

Genes assigned to this bin (1):
- petB (cytochrome b6)
